One subsystem of EMBL GEMs Epibacterium ulvae U95, a genome-scale metabolic model of Epibacterium ulvae U95: 15 reactions and 11 genes.
The model file names no subsystems; reactions are grouped by the subsystem or pathway that their identifiers have in BiGG, VMH, KEGG or MetaCyc, so a group may be only a fragment of its pathway.

- D-Arabinose 5-phosphate + H2O + Phosphoenolpyruvate → 3-Deoxy-D-manno-octulosonate 8-phosphate + Phosphate in the cytosol. 3-deoxy -D-manno-octulosonic -acid 8-phosphate synthase (EC 2.5.1.55), encoded by WP_090215982.1.
- H2O + 3-Deoxy-D-manno-octulosonate 8-phosphate → 3-Deoxy-D-manno-2-octulosonate + Phosphate in the cytosol. 3-deoxy-manno-octulosonate-8-phosphatase (EC 3.1.3.45), no gene assigned.
- CTP + 3-Deoxy-D-manno-2-octulosonate → CMP-3-deoxy-D-manno-octulosonate + Diphosphate in the cytosol. 3-deoxy-manno-octulosonate cytidylyltransferase (EC 2.7.7.38), encoded by WP_090220860.1.
- CMP-3-deoxy-D-manno-octulosonate + 2,3,2'3'-Tetrakis(beta-hydroxymyristoyl)-D-glucosaminyl-1,6-beta-D-glucosamine 1,4'-bisphosphate → CMP + H+ + KDO-lipid IV(A) in the cytosol. 3-deoxy-D-manno-octulosonic acid transferase (EC 2.4.99.12), encoded by WP_090218423.1 or WP_090220299.1.
- CMP-3-deoxy-D-manno-octulosonate + KDO-lipid IV(A) → CMP + H+ + KDO(2)-lipid IV(A) in the cytosol. 3-deoxy-D-manno-octulosonic acid transferase (EC 2.4.99.13), encoded by WP_090218423.1 or WP_090220299.1.
- Undecaprenyl phosphate + UDPgalactose → UMP + Undecaprenyl-diphosphate-galactose in the cytosol. Galactosyltransferase LPS O antigen biosynthesis, no gene assigned.
- DTDP-L-rhamnose + Undecaprenyl-diphosphate-galactose → DTDP + H+ + Undecaprenyl-diphosphate-galactose-rhamnose in the cytosol. Rhamnosyl transferase LPS O antigen biosynthesis, no gene assigned.
- GDP-D-mannose + Undecaprenyl-diphosphate-galactose-rhamnose → GDP + H+ + Undecaprenyl-diphosphate-galactose-rhamnose-mannose in the cytosol. Mannosyl transferase LPS O antigen biosynthesis, no gene assigned.
- Undecaprenyl-diphosphate-galactose-rhamnose-mannose + CDP-abequose → CDP + H+ + Undecaprenyl diphosphate galactose-rhamnose-mannose-abequose in the cytosol. Abequosyl transferase LPS O antigen biosynthesis, no gene assigned.
- (R)-3-Hydroxytetradecanoyl-[acyl-carrier protein] + UDP-N-acetyl-D-glucosamine ⇌ Acyl carrier protein + UDP-3-O-(3-hydroxytetradecanoyl)-N-acetylglucosamine in the cytosol. UDP-N-acetylglucosamine acyltransferase (EC 2.3.1.129), encoded by WP_090217387.1 or (WP_090217387.1 and WP_090220702.1).
- H2O + UDP-3-O-(3-hydroxytetradecanoyl)-N-acetylglucosamine → Acetate + UDP-3-O-(3-hydroxytetradecanoyl)-D-glucosamine in the cytosol. UDP-3-O-acetylglucosamine deacetylase (EC 3.5.1.108), encoded by WP_090218482.1.
- (R)-3-Hydroxytetradecanoyl-[acyl-carrier protein] + UDP-3-O-(3-hydroxytetradecanoyl)-D-glucosamine → Acyl carrier protein + H+ + UDP-2,3-bis(3-hydroxytetradecanoyl)glucosamine in the cytosol. UDP-3-O-(3-hydroxymyristoyl)glucosamine acyltransferase (EC 2.3.1.191), encoded by WP_090217157.1.
- 2,3-Bis(3-hydroxytetradecanoyl)-beta-D-glucosaminyl 1-phosphate + UDP-2,3-bis(3-hydroxytetradecanoyl)glucosamine → H+ + Lipid A Disaccharide + UDP in the cytosol. Lipid A disaccaride synthase (EC 2.4.1.182), encoded by WP_090217384.1.
- ATP + Lipid A Disaccharide → ADP + H+ + 2,3,2'3'-Tetrakis(beta-hydroxymyristoyl)-D-glucosaminyl-1,6-beta-D-glucosamine 1,4'-bisphosphate in the cytosol. Tetraacyldisaccharide 4'kinase (EC 2.7.1.130), encoded by WP_090220298.1.
- H2O + UDP-2,3-bis(3-hydroxytetradecanoyl)glucosamine → 2 H+ + 2,3-Bis(3-hydroxytetradecanoyl)-beta-D-glucosaminyl 1-phosphate + UMP in the cytosol. UDP-sugar hydrolase (EC 3.6.1.54), encoded by WP_090219022.1.

Genes: WP_090220860.1, WP_090215982.1, WP_090217384.1, WP_090218423.1, WP_090220299.1, WP_090220298.1, WP_090217157.1, WP_090217387.1, WP_090220702.1, WP_090218482.1, WP_090219022.1

Subsystem: Lipopolysaccharide Biosynthesis / Recycling